Pathway: Ribosome - Aricia agestis (brown argus)
KEGG pathway aage03010
Organism: Aricia agestis (brown argus) (Eukaryotes > Animals > Insects > Lepidoptera)
Genes are placed on KEGG's reference pathway by orthology. The organism may not use every step.
Class: Genetic Information Processing > Translation

[Genes]
  mRpS2 (121734731): 28S ribosomal protein S2, mitochondrial [K02967]
  mRpS5 (121726224): 28S ribosomal protein S5, mitochondrial [K02988]
  mRpS6 (121729118): probable 28S ribosomal protein S6, mitochondrial [K02990]
  mRpS7 (121732308): 28S ribosomal protein S7, mitochondrial [K02992]
  mRpS9 (121737374): 28S ribosomal protein S9, mitochondrial [K02996]
  mRpS10 (121737552): 28S ribosomal protein S10, mitochondrial [K02946]
  mRpS11 (121730241): 30S ribosomal protein S11 [K02948]
  mRpS12 (121734594): 40S ribosomal protein S12, mitochondrial [K02950]
  mRpS14 (121729246): 28S ribosomal protein S14, mitochondrial [K02954]
  bonsai (121727718): 28S ribosomal protein S15, mitochondrial [K02956]
  mRpS16 (121728417): probable 28S ribosomal protein S16, mitochondrial [K02959]
  mRpS17 (121737003): 28S ribosomal protein S17, mitochondrial [K02961]
  mRpS18A (121733431): 28S ribosomal protein S18a, mitochondrial [K02963]
  mRpS18C (121737635): 28S ribosomal protein S18c, mitochondrial [K02963]
  mRpS21 (121739762): 28S ribosomal protein S21, mitochondrial [K02970]
  RpS2 (121728847): 40S ribosomal protein S2 [K02981]
  RpS3 (121725868): 40S ribosomal protein S3 [K02985]
  RpS3A (121727071): 40S ribosomal protein S3a [K02984]
  RpS4 (121730880): 40S ribosomal protein S4 [K02987]
  RpS5 (121729448): 40S ribosomal protein S5 [K02989]
  RpS6 (121734326): 40S ribosomal protein S6 [K02991]
  RpS7 (121734474): 40S ribosomal protein S7 isoform X1 [K02993]
  RpS8 (121729673): 40S ribosomal protein S8 [K02995]
  121737487: 40S ribosomal protein S9 [K02997]
  RpS10b (121728621): 40S ribosomal protein S10 [K02947]
  RpS11 (121727624): 40S ribosomal protein S11 isoform X1 [K02949]
  RpS12 (121729804): 40S ribosomal protein S12 [K02951]
  RpS13 (121733798): 40S ribosomal protein S13 [K02953]
  RpS14 (121726973): 40S ribosomal protein S14 [K02955]
  RpS15 (121734102): 40S ribosomal protein S15 [K02958]
  RpS15A (121731912): 40S ribosomal protein S15Aa [K02957]
  RpS16 (121726451): 40S ribosomal protein S16 [K02960]
  RpS17 (121734063): 40S ribosomal protein S17 [K02962]
  RpS18 (121738030): 40S ribosomal protein S18 [K02964]
  RpS20 (121727696): 40S ribosomal protein S20-like [K02969]
  RpS21 (121739904): 40S ribosomal protein S21 isoform X1 [K02971]
  RpS23 (121729851): 40S ribosomal protein S23 [K02973]
  RpS24 (121732586): 40S ribosomal protein S24 [K02974]
  RpS25 (121726269): 40S ribosomal protein S25 [K02975]
  RpS26 (121735228): 40S ribosomal protein S26 [K02976]
  RpS27 (121736059): 40S ribosomal protein S27 [K02978]
  RpS27A (121733859): ubiquitin-40S ribosomal protein S27a [K02977]
  RpS28b (121739492): 40S ribosomal protein S28 [K02979]
  RpS29 (121726270): 40S ribosomal protein S29 [K02980]
  sta (121732813): 40S ribosomal protein SA [K02998]
  mRpL1 (121740399): 50S ribosomal protein L1 [K02863]
  mRpL2 (121734325): 39S ribosomal protein L2, mitochondrial [K02886]
  mRpL3 (121725583): 39S ribosomal protein L3, mitochondrial [K02906]
  mRpL4 (121735893): 39S ribosomal protein L4, mitochondrial [K02926]
  mRpL12 (121732801): 39S ribosomal protein L12, mitochondrial [K02935]
  mRpL9 (121725955): 39S ribosomal protein L9, mitochondrial [K02939]
  mRpL10 (121733622): 39S ribosomal protein L10, mitochondrial isoform X1 [K02864]
  mRpL11 (121726184): 39S ribosomal protein L11, mitochondrial [K02867]
  mRpL13 (121737002): 39S ribosomal protein L13, mitochondrial [K02871]
  mRpL14 (121734635): 39S ribosomal protein L14, mitochondrial [K02874]
  mRpL15 (121725372): 39S ribosomal protein L15, mitochondrial [K02876]
  mRpL16 (121731540): 39S ribosomal protein L16, mitochondrial [K02878]
  mRpL17 (121734788): 39S ribosomal protein L17, mitochondrial [K02879]
  mRpL18 (121727764): 39S ribosomal protein L18, mitochondrial [K02881]
  mRpL19 (121735852): 39S ribosomal protein L19, mitochondrial [K02884]
  mRpL20 (121730935): 39S ribosomal protein L20, mitochondrial [K02887]
  mRpL21 (121731955): 39S ribosomal protein L21, mitochondrial [K02888]
  mRpL22 (121728704): 39S ribosomal protein L22, mitochondrial [K02890]
  mRpL23 (121734101): probable 39S ribosomal protein L23, mitochondrial [K02892]
  mRpL24 (121727577): probable 39S ribosomal protein L24, mitochondrial [K02895]
  mRpL27 (121728733): 50S ribosomal protein L27 [K02899]
  mRpL28 (121729094): 39S ribosomal protein L28, mitochondrial [K02902]
  mRpL30 (121729462): 39S ribosomal protein L30, mitochondrial [K02907]
  mRpL32 (121726880): 39S ribosomal protein L32, mitochondrial [K02911]
  mRpL33 (121734926): 39S ribosomal protein L33, mitochondrial [K02913]
  mRpL34 (121734501): 39S ribosomal protein L34, mitochondrial [K02914]
  mRpL35 (121737814): 39S ribosomal protein L35, mitochondrial [K02916]
  RpL3 (121739665): 60S ribosomal protein L3 isoform X1 [K02925]
  RpL4 (121736627): 60S ribosomal protein L4 [K02930]
  RpL5 (121729798): 60S ribosomal protein L5 [K02932]
  RpL6 (121727988): 60S ribosomal protein L6 [K02934]
  RpL7 (121729787): 60S ribosomal protein L7 [K02937]
  RpL7A (121729451): 60S ribosomal protein L7a [K02936]
  RpL8 (121730005): 60S ribosomal protein L8 [K02938]
  RpL9 (121739771): 60S ribosomal protein L9 [K02940]
  RpL10 (121732011): 60S ribosomal protein L10 [K02866]
  RpL10Ab (121729244): 60S ribosomal protein L10a [K02865]
  RpL11 (121735618): 60S ribosomal protein L11 [K02868]
  RpL12 (121737232): 60S ribosomal protein L12 [K02870]
  RpL13 (121730753): 60S ribosomal protein L13 [K02873]
  RpL13A (121735390): 60S ribosomal protein L13a [K02872]
  RpL14 (121738576): 60S ribosomal protein L14 [K02875]
  RpL15 (121725423): 60S ribosomal protein L15 [K02877]
  RpL17 (121734249): 60S ribosomal protein L17 [K02880]
  RpL18 (121738975): 60S ribosomal protein L18 [K02883]
  RpL18A (121733495): 60S ribosomal protein L18a [K02882]
  RpL19 (121730277): 60S ribosomal protein L19 [K02885]
  RpL21 (121728958): 60S ribosomal protein L21 [K02889]
  RpL22 (121732238): 60S ribosomal protein L22-like [K02891]
  RpL23 (121740040): 60S ribosomal protein L23 [K02894]
  121729720: 60S ribosomal protein L23a-like [K02893]
  RpL23A (121731813): 60S ribosomal protein L23a-like [K02893]
  RpL24-like (121734207): probable ribosome biogenesis protein RLP24 [K02896]
  RpL24 (121727511): 60S ribosomal protein L24 [K02896]
  RpL26 (121733752): 60S ribosomal protein L26 [K02898]
  RpL27 (121733413): 60S ribosomal protein L27 [K02901]
  RpL27A (121728810): 60S ribosomal protein L27a [K02900]
  RpL28 (121726450): 60S ribosomal protein L28 [K02903]
  RpL29 (121732635): LOW QUALITY PROTEIN: 60S ribosomal protein L29-1 [K02905]
  RpL30 (121729987): 60S ribosomal protein L30 [K02908]
  RpL31 (121728642): 60S ribosomal protein L31 [K02910]
  RpL32 (121740285): 60S ribosomal protein L32 [K02912]
  RpL34 (121735343): 60S ribosomal protein L34-like [K02915]
  RpL35 (121733049): 60S ribosomal protein L35 [K02918]
  RpL35A (121729205): 60S ribosomal protein L35a [K02917]
  RpL36 (121734078): 60S ribosomal protein L36 [K02920]
  RpL37-1 (121731049): 60S ribosomal protein L37 [K02922]
  RpL37A (121735230): 60S ribosomal protein L37a [K02921]
  RpL38 (121732405): 60S ribosomal protein L38 [K02923]
  RpL39 (121728588): 60S ribosomal protein L39 [K02924]
  RpL40 (121736386): ubiquitin-60S ribosomal protein L40 [K02927]
  RpL36A (121739751): 60S ribosomal protein L44 [K02929]
  RpLP0 (121729971): 60S acidic ribosomal protein P0 [K02941]
  RpLP1 (121729247): 60S acidic ribosomal protein P1 [K02942]
  RpLP2 (121727901): 60S acidic ribosomal protein P2 [K02943]
